A KEGG organism pathway
Organism: Aetokthonos hydrillicola Thurmond2011 Thurmond2011 (Prokaryotes > Bacteria > Cyanobacteriota > Nostocales)
Derived from the reference map by orthology, which does not show that the pathway is active here.
Only part of this genome's gene assignments is listed here.

## Reactions
* Glycine => Ammonia. Glycine + Tetrahydrofolate + NAD+ <=> 5,10-Methylenetetrahydrofolate + Ammonia + CO2 + NADH + H+ (R01221, EC 1.4.1.27). Catalysed by glycine cleavage system T protein (aminomethyltransferase): gcvT (G7B40_030065).
* Acetate => Acetyl-CoA. ATP + Acetate + CoA <=> AMP + Diphosphate + Acetyl-CoA (R00235, EC 6.2.1.1). Catalysed by acetyl-CoA synthetase: acs (G7B40_019925).

Name of this pathway: Glyoxylate and dicarboxylate metabolism - Aetokthonos hydrillicola Thurmond2011 Thurmond2011
KEGG pathway ahyd00630
Class: Metabolism > Carbohydrate metabolism
